Organism: Sorghum bicolor
Source: MapMan bin assignment (PLAZA 5.0)

Genes assigned to this bin (1):
- LOC8072332 (polygalacturonase QRT3)

MapMan bin: Cell wall organisation > pectin > modification and degradation > polygalacturonase activities > polygalacturonase (QRT3)
Identifier: 21.3.5.1.2
Parent bin: Cell wall organisation > pectin > modification and degradation > polygalacturonase activities
